Nucleotide excision repair - Nguyenibacter sp. L1
KEGG pathway ngu03420
Organism: Nguyenibacter sp. L1 (Prokaryotes > Bacteria > Alphaproteobacteria > Nguyenibacter)
Derived from the reference map by orthology, which does not show that the pathway is active here.
Class: Genetic Information Processing > Replication and repair

Genes
  mfd (QN315_00980): transcription-repair coupling factor [K03723; EC 5.6.2.4]
  uvrA (QN315_02630): excinuclease ABC subunit UvrA [K03701]
  uvrB (QN315_01590): excinuclease ABC subunit UvrB [K03702]
  uvrC (QN315_00240): excinuclease ABC subunit UvrC [K03703]
  QN315_01080: UvrD-helicase domain-containing protein [K03657; EC 5.6.2.4]
  polA (QN315_06845): DNA polymerase I [K02335; EC 2.7.7.7]
  ligA (QN315_17415): NAD-dependent DNA ligase LigA [K01972; EC 6.5.1.2]
